Target: Vrk2
Organism: Rattus norvegicus (translated from human by orthology)
Evidence: text mining, prediction, high-throughput screens or automatic expansion of pathway diagrams; not curated as such by hand
Identifier: A0A0G2JVP1

Text-mined or predicted regulation:
1. A6JXQ0 induces transcription of Vrk2 [ExTRI; PMID 23105117]
2. E2f4 regulates transcription of Vrk2 [HTRIdb, PAZAR, DoRothEA confidence D; PMID 17531812]
3. Transcription factors without a cited paper, each regulates transcription of Vrk2: A0A0G2JXN7, A6HIJ2, Batf, Bcl11a, Cdx2, Gtf2b, Irf1, Mef2a, Nfic, Nfkb2, Relb, Runx3, Tcf7 [ReMap, DoRothEA confidence D]; A0A8I5ZMQ8, Fos, Foxa1, Foxp1, Gata2, Hnf4a, Prdm14, Runx1, Spi1, Tal1, Tfap2c [PAZAR, DoRothEA confidence D]